Regulation of APC/C activators between G1/S and early anaphase

Organism: Plasmodium falciparum
Source: Reactome R-PFA-176408; GO: regulation of anaphase-promoting complex-dependent catabolic process (GO:1905784)

Inferred computationally, by protein orthology, from the curated human pathway; names of forms and residue numbers follow that pathway's proteins.

PMID: 16508672, 12208841, 10465783, 12049731, 15678131

Part of: APC/C-mediated degradation of cell cycle proteins
Child pathways:
- SCF-beta-TrCP mediated degradation of Emi1

Members (sub-pathways included) (36): C6KST3, O77396, PF3D7_0205900, PF3D7_0312300, PF3D7_0413600, PF3D7_0510800, PF3D7_0629800, PF3D7_0912900, PF3D7_1008400, PF3D7_1017900, PF3D7_1026400, PF3D7_1030500, PF3D7_1129200, PF3D7_1130400, PF3D7_1211800, PF3D7_1248900, PF3D7_1306400, PF3D7_1311500, PF3D7_1313000, PF3D7_1367000, PF3D7_1368100, PF3D7_1402300, PF3D7_1414000, PF3D7_1466300, Q7K6A9, Q8I0U7, Q8I261, Q8I6T3, Q8IAR3, Q8IBI3, Q8ID50, Q8IDG2, Q8IDG3, Q8IJT1, Q8IK90, Q8IKC9